Carbohydrate-active enzymes of one genome, by CAZy family (locus or protein name [GenBank protein]).
Glycoside Hydrolases (GH) in 17 proteins; GlycosylTransferases (GT) in 21 proteins; Carbohydrate Esterases (CE) in 2 proteins; Carbohydrate-Binding Modules (CBM) in 4 proteins

GH1 (2): I6I30_07570 [QQE60903.1]; I6I30_04795 (LacG) [QQE62841.1]
GH2 (1): I6I30_06670 [QQE63195.1]
GH4 (1): I6I30_08485 [QQE61069.1]
GH13 (2): I6I30_08710 (TreC) [QQE61109.1]; I6I30_07390 [QQE63278.1]
GH20 (1): I6I30_07175 [QQE60835.1]
GH32 (1): I6I30_11520 [QQE61606.1]
GH33 (1): I6I30_03620 [QQE63252.1]
GH35 (1): I6I30_07280 [QQE60854.1]
GH73 (4): I6I30_12890 [QQE61827.1]; I6I30_03290 [QQE62575.1]; I6I30_04120 [QQE62723.1]; I6I30_06405 [QQE63146.1]
GH101 (1): I6I30_07305 [QQE60859.1]
GHnc (2): I6I30_00700 [QQE62096.1]; I6I30_06185 [QQE63105.1]
GT2 (6): I6I30_07155 (PgaC) [QQE60831.1]; I6I30_10225 [QQE61369.1]; I6I30_10290 [QQE61382.1]; I6I30_06350 [QQE63135.1]; I6I30_03255 [QQE62569.1]; I6I30_06360 [QQE63137.1]
GT4 (5): I6I30_01185 (BshA) [QQE62182.1]; I6I30_06930 (GtfA) [QQE60790.1]; I6I30_05655 [QQE63004.1]; I6I30_03225 [QQE62563.1]; I6I30_03240 [QQE62566.1]
GT8 (1): I6I30_06925 (GtfB) [QQE60789.1]
GT26 (1): I6I30_09875 [QQE61303.1]
GT28 (2): I6I30_01345 [QQE62213.1]; I6I30_03575 [QQE62621.1]
GT51 (3): I6I30_01225 [QQE62190.1]; I6I30_13095 [QQE61866.1]; I6I30_11940 (SgtB) [QQE61683.1]
GT119 (2): I6I30_11295 [QQE61571.1]; I6I30_02860 [QQE62495.1]
GTnc (1): I6I30_10185 [QQE61362.1]
CE4 (1): I6I30_07165 (IcaB) [QQE60833.1]
CE9 (1): I6I30_07255 (NagA) [QQE60850.1]
CBM50 (2): I6I30_07580 (SpA) [QQE60905.1]; I6I30_01080 (EbpS) [QQE62164.1]
CBM50+CBM50 (1): I6I30_10025 [QQE61331.1]
CBM50+CBM50+CBM50 (1): I6I30_08600 [QQE61088.1]

The entry described above is Staphylococcus pseudintermedius FDAARGOS_1073.